DNA replication - Stakelama saccharophila
KEGG pathway ssaa03030
Organism: Stakelama saccharophila (Prokaryotes > Bacteria > Alphaproteobacteria > Stakelama)
Derived from the reference map by orthology, which does not show that the pathway is active here.
Only part of this genome's gene assignments is listed here.
Class: Genetic Information Processing > Replication and repair

Genes
* ligA (RPR59_03440): DNA ligase (NAD+) [K01972; EC 6.5.1.2]
* dnaG (RPR59_07250): DNA primase [K02316; EC 2.7.7.101]
* polA (RPR59_00875): DNA polymerase I [K02335; EC 2.7.7.7]
* dnaE (RPR59_08210): DNA polymerase III subunit alpha [K02337; EC 2.7.7.7]
* dnaN (RPR59_02590): DNA polymerase III subunit beta [K02338; EC 2.7.7.7]
* holA (RPR59_01775): DNA polymerase III subunit delta [K02340; EC 2.7.7.7]
* dnaQ (RPR59_01690): DNA polymerase III subunit epsilon [K02342; EC 2.7.7.7]
* RPR59_09935: DNA polymerase III subunit gamma/tau [K02343; EC 2.7.7.7]
* ssb (RPR59_00280): single-strand DNA-binding protein [K03111]
* rnhA (RPR59_12860): ribonuclease HI [K03469; EC 3.1.26.4]
